Minicystis-rosea (paromita98/RECONSTRUCTION-OF-GENOME-SCALE-METABOLIC-MODEL): pyruvate fermentation to propanoate I
Organism: Minicystis rosea
12 reactions and 11 genes.

1. (S)-malate:NAD+ oxidoreductase, EC 1.1.1.37
   NAD + L-Malate ⇌ H+ + NADH + Oxaloacetate  (cytosol)
   Genes: NZ_CP016211_1_13139502_13138576

2. (S)-2-Methyl-3-oxopropanoyl-CoA:pyruvate carboxyltransferase, EC 2.1.3.1
   Pyruvate + D-methylmalonyl-CoA ⇌ Oxaloacetate + Propionyl-CoA  (cytosol)
   Genes: NZ_CP016211_1_14590017_14588503 or NZ_CP016211_1_15134950_15133595 or NZ_CP016211_1_2610372_2608885 or NZ_CP016211_1_9509545_9507977

3. Propanoyl-CoA: succinate CoA-transferase, EC 2.8.3.27
   Succinate + Propionyl-CoA ⇌ Succinyl-CoA + Propionate  (cytosol)

4. (R)-Methylmalonyl-CoA CoA-carbonylmutase, EC 5.4.99.2
   L-methylmalonyl-CoA ⇌ Succinyl-CoA  (cytosol)
   Genes: NZ_CP016211_1_1650871_1652901

5. (S)-malate hydro-lyase (fumarate-forming), EC 4.2.1.2
   L-Malate ⇌ H2O + Fumarate  (cytosol)
   Genes: NZ_CP016211_1_11113102_11111726 or NZ_CP016211_1_14365891_14364290 or NZ_CP016211_1_1559109_1557739

6. fumarate reductase, EC 1.3.5.1
   Fumarate + Menaquinol 8 → Succinate + Menaquinone 8  (cytosol)
   Genes: NZ_CP016211_1_10595290_10594667 or NZ_CP016211_1_7375714_7374044

7. fumarate reductase complex (i.e. FRD, involved in anaerobic respiration, repressed in aerobic respiration), EC 1.3.5.1
   Succinate + Ubiquinone-8 → Fumarate + Ubiquinol-8  (cytosol)
   Genes: NZ_CP016211_1_10595290_10594667 or NZ_CP016211_1_7375714_7374044

8. fumarate reductase, EC 1.3.5.1
   Fumarate + 2-Demethylmenaquinol 8 → Succinate + 2-Demethylmenaquinone 8  (cytosol)
   Genes: NZ_CP016211_1_10595290_10594667 or NZ_CP016211_1_7375714_7374044

9. Succinic dehydrogenase, EC 1.3.5.1
   Succinate + Ubiquinone-6 → Fumarate + Ubiquinol-6  (cytosol)
   Genes: NZ_CP016211_1_10595290_10594667 or NZ_CP016211_1_7375714_7374044

10. succinate dehydrogenase (menaquinol 7:0 proton), EC 1.3.5.1
   Fumarate [cytosol] + mql7 [extracellular space] ⇌ Succinate [cytosol] + Menaquinone 7 [extracellular space]
   Genes: NZ_CP016211_1_10595290_10594667 or NZ_CP016211_1_7375714_7374044

11. succinate dehydrogenase (methylmenaquinol 7: 0proton), EC 1.3.5.1
   Fumarate [cytosol] + methymenaquinol 7 [extracellular space] → Succinate [cytosol] + methylmenaquinone 7 [extracellular space]
   Genes: NZ_CP016211_1_10595290_10594667 or NZ_CP016211_1_7375714_7374044

12. Methylmalonyl-CoA epimerase, EC 5.1.99.1
   L-methylmalonyl-CoA ⇌ D-methylmalonyl-CoA  (cytosol)

Genes: NZ_CP016211_1_13139502_13138576, NZ_CP016211_1_1650871_1652901, NZ_CP016211_1_14590017_14588503, NZ_CP016211_1_15134950_15133595, NZ_CP016211_1_2610372_2608885, NZ_CP016211_1_9509545_9507977, NZ_CP016211_1_11113102_11111726, NZ_CP016211_1_14365891_14364290, NZ_CP016211_1_1559109_1557739, NZ_CP016211_1_10595290_10594667, NZ_CP016211_1_7375714_7374044